9601 (GEMsforTrophicLevels): Acyl-CoA hydrolysis
Organism: Pongo abelii
64 reactions and 7 genes.

1. HMR_0154, EC 3.1.2.2
   H2O + propanoyl-CoA → CoA + H+ + propanoate  (cytosol)
   Genes: ACOT7 or LOC100444412 or ENSPPYG00000019450 or ACOT9 or ACOT4 or ENSPPYG00000029646
   Evidence: PMID 11013297

2. HMR_0189, EC 3.1.2.2
   H2O + lauroyl-CoA → CoA + H+ + lauric acid  (cytosol)
   Genes: ACOT7 or LOC100444412 or ENSPPYG00000019450 or ACOT4 or ENSPPYG00000029646

3. Palmitoyl Coenzyme A Hydrolase, EC 3.1.2.2
   H2O + tridecanoyl-CoA → CoA + H+ + tridecylic acid  (cytosol)
   Genes: ACOT7 or LOC100444412 or ENSPPYG00000019450 or ACOT4 or ENSPPYG00000029646

4. HMR_0197, EC 3.1.2.2
   H2O + myristoyl-CoA → CoA + H+ + myristic acid  (cytosol)
   Genes: ACOT7 or LOC100444412 or ENSPPYG00000019450 or ACOT4 or ENSPPYG00000029646

5. Palmitoyl Coenzyme A Hydrolase, EC 3.1.2.2
   (9E)-tetradecenoyl-CoA + H2O → (9E)-tetradecenoic acid + CoA + H+  (cytosol)
   Genes: ACOT7 or LOC100444412 or ENSPPYG00000019450 or ACOT4 or ENSPPYG00000029646

6. Palmitoyl Coenzyme A Hydrolase, EC 3.1.2.2
   (7Z)-tetradecenoyl-CoA + H2O → (7Z)-tetradecenoic acid + CoA + H+  (cytosol)
   Genes: ACOT7 or LOC100444412 or ENSPPYG00000019450 or ACOT4 or ENSPPYG00000029646

7. Palmitoyl Coenzyme A Hydrolase, EC 3.1.2.2
   5-tetradecenoyl-CoA + H2O → CoA + H+ + physeteric acid  (cytosol)
   Genes: ACOT7 or LOC100444412 or ENSPPYG00000019450 or ACOT4 or ENSPPYG00000029646

8. Palmitoyl Coenzyme A Hydrolase, EC 3.1.2.2
   H2O + pentadecanoyl-CoA → CoA + H+ + pentadecylic acid  (cytosol)
   Genes: ACOT7 or LOC100444412 or ENSPPYG00000019450 or ACOT4 or ENSPPYG00000029646

9. HMR_0223, EC 3.1.2.2
   H2O + palmitoyl-CoA → CoA + H+ + palmitate  (cytosol)
   Genes: ACOT7 or LOC100444412 or ENSPPYG00000019450 or ACOT4 or ENSPPYG00000029646

10. HMR_0230, EC 3.1.2.2
   H2O + palmitoleoyl-CoA → CoA + H+ + palmitolate  (cytosol)
   Genes: ACOT7 or LOC100444412 or ENSPPYG00000019450 or ACOT4 or ENSPPYG00000029646

11. Palmitoyl Coenzyme A Hydrolase, EC 3.1.2.2
   7-hexadecenoyl-CoA + H2O → 7-palmitoleic acid + CoA + H+  (cytosol)
   Genes: ACOT7 or LOC100444412 or ENSPPYG00000019450 or ACOT4 or ENSPPYG00000029646

12. Palmitoyl Coenzyme A Hydrolase, EC 3.1.2.2
   H2O + heptadecanoyl-CoA → CoA + H+ + margaric acid  (cytosol)
   Genes: ACOT7 or LOC100444412 or ENSPPYG00000019450 or ACOT4 or ENSPPYG00000029646

13. Palmitoyl Coenzyme A Hydrolase, EC 3.1.2.2
   (10Z)-heptadecenoyl-CoA + H2O → (10Z)-heptadecenoic acid + CoA + H+  (cytosol)
   Genes: ACOT7 or LOC100444412 or ENSPPYG00000019450 or ACOT4 or ENSPPYG00000029646

14. Palmitoyl Coenzyme A Hydrolase, EC 3.1.2.2
   9-heptadecenoyl-CoA + H2O → 9-heptadecylenic acid + CoA + H+  (cytosol)
   Genes: ACOT7 or LOC100444412 or ENSPPYG00000019450 or ACOT4 or ENSPPYG00000029646

15. HMR_0250, EC 3.1.2.2
   H2O + stearoyl-CoA → CoA + H+ + stearate  (cytosol)
   Genes: ACOT7 or LOC100444412 or ENSPPYG00000019450 or ACOT4 or ENSPPYG00000029646
   Evidence: PMID 10092594, 9153233, 16103133, 16940157, 10578051

16. Palmitoyl Coenzyme A Hydrolase, EC 3.1.2.2
   (13Z)-octadecenoyl-CoA + H2O → (13Z)-octadecenoic acid + CoA + H+  (cytosol)
   Genes: ACOT7 or LOC100444412 or ENSPPYG00000019450 or ACOT4 or ENSPPYG00000029646

17. Palmitoyl Coenzyme A Hydrolase, EC 3.1.2.2
   cis-vaccenoyl-CoA + H2O → cis-vaccenic acid + CoA + H+  (cytosol)
   Genes: ACOT7 or LOC100444412 or ENSPPYG00000019450 or ACOT4 or ENSPPYG00000029646

18. HMR_0264, EC 3.1.2.2
   H2O + oleoyl-CoA → CoA + H+ + oleate  (cytosol)
   Genes: ACOT7 or LOC100444412 or ENSPPYG00000019450 or ACOT4 or ENSPPYG00000029646

19. Palmitoyl Coenzyme A Hydrolase, EC 3.1.2.2
   (9E)-octadecenoyl-CoA + H2O → CoA + elaidate + H+  (cytosol)
   Genes: ACOT7 or LOC100444412 or ENSPPYG00000019450 or ACOT4 or ENSPPYG00000029646

20. Palmitoyl Coenzyme A Hydrolase, EC 3.1.2.2
   (7Z)-octadecenoyl-CoA + H2O → (7Z)-octadecenoic acid + CoA + H+  (cytosol)
   Genes: ACOT7 or LOC100444412 or ENSPPYG00000019450 or ACOT4 or ENSPPYG00000029646

21. Palmitoyl Coenzyme A Hydrolase, EC 3.1.2.2
   (6Z,9Z)-octadecadienoyl-CoA + H2O → (6Z,9Z)-octadecadienoic acid + CoA + H+  (cytosol)
   Genes: ACOT7 or LOC100444412 or ENSPPYG00000019450 or ACOT4 or ENSPPYG00000029646

22. Palmitoyl Coenzyme A Hydrolase, EC 3.1.2.2
   H2O + nonadecanoyl-CoA → CoA + H+ + nonadecylic acid  (cytosol)
   Genes: ACOT7 or LOC100444412 or ENSPPYG00000019450 or ACOT4 or ENSPPYG00000029646

23. HMR_0284, EC 3.1.2.2
   eicosanoyl-CoA + H2O → CoA + eicosanoate + H+  (cytosol)
   Genes: ACOT7 or LOC100444412 or ENSPPYG00000019450 or ACOT4 or ENSPPYG00000029646
   Evidence: PMID 10092594, 9153233, 16103133, 16940157, 10578051

24. Palmitoyl Coenzyme A Hydrolase, EC 3.1.2.2
   (13Z)-eicosenoyl-CoA + H2O → (13Z)-eicosenoic acid + CoA + H+  (cytosol)
   Genes: ACOT7 or LOC100444412 or ENSPPYG00000019450 or ACOT4 or ENSPPYG00000029646

25. HMR_0294, EC 3.1.2.2
   (11Z)-eicosenoyl-CoA + H2O → cis-gondoic acid + CoA + H+  (cytosol)
   Genes: ACOT7 or LOC100444412 or ENSPPYG00000019450 or ACOT4 or ENSPPYG00000029646

26. Palmitoyl Coenzyme A Hydrolase, EC 3.1.2.2
   9-eicosenoyl-CoA + H2O → 9-eicosenoic acid + CoA + H+  (cytosol)
   Genes: ACOT7 or LOC100444412 or ENSPPYG00000019450 or ACOT4 or ENSPPYG00000029646

27. Palmitoyl Coenzyme A Hydrolase, EC 3.1.2.2
   (8Z,11Z)-eicosadienoyl-CoA + H2O → 8,11-eicosadienoic acid + CoA + H+  (cytosol)
   Genes: ACOT7 or LOC100444412 or ENSPPYG00000019450 or ACOT4 or ENSPPYG00000029646

28. Palmitoyl Coenzyme A Hydrolase, EC 3.1.2.2
   (5Z,8Z,11Z)-eicosatrienoyl-CoA + H2O → CoA + H+ + mead acid  (cytosol)
   Genes: ACOT7 or LOC100444412 or ENSPPYG00000019450 or ACOT4 or ENSPPYG00000029646

29. Palmitoyl Coenzyme A Hydrolase, EC 3.1.2.2
   H2O + heneicosanoyl-CoA → CoA + H+ + henicosanoic acid  (cytosol)
   Genes: ACOT7 or LOC100444412 or ENSPPYG00000019450 or ACOT4 or ENSPPYG00000029646

30. HMR_0314, EC 3.1.2.2
   docosanoyl-CoA + H2O → behenic acid + CoA + H+  (cytosol)
   Genes: ACOT7 or LOC100444412 or ENSPPYG00000019450 or ACOT4 or ENSPPYG00000029646
   Evidence: PMID 10092594, 9153233, 16103133, 16940157, 10578051

31. HMR_0320, EC 3.1.2.2
   (13Z)-docosenoyl-CoA + H2O → cis-erucic acid + CoA + H+  (cytosol)
   Genes: ACOT7 or LOC100444412 or ENSPPYG00000019450 or ACOT4 or ENSPPYG00000029646

32. Palmitoyl Coenzyme A Hydrolase, EC 3.1.2.2
   (11Z)-docosenoyl-CoA + H2O → cis-cetoleic acid + CoA + H+  (cytosol)
   Genes: ACOT7 or LOC100444412 or ENSPPYG00000019450 or ACOT4 or ENSPPYG00000029646

33. Palmitoyl Coenzyme A Hydrolase, EC 3.1.2.2
   H2O + tricosanoyl-CoA → CoA + H+ + tricosanoic acid  (cytosol)
   Genes: ACOT7 or LOC100444412 or ENSPPYG00000019450 or ACOT4 or ENSPPYG00000029646

34. HMR_0332, EC 3.1.2.2
   H2O + tetracosanoyl-CoA → CoA + H+ + lignocerate  (cytosol)
   Genes: ACOT7 or LOC100444412 or ENSPPYG00000019450 or ACOT4 or ENSPPYG00000029646
   Evidence: PMID 10092594, 9153233, 16103133, 16940157, 10578051

35. HMR_0338, EC 3.1.2.2
   (15Z)-tetracosenoyl-CoA + H2O → CoA + H+ + nervonic acid  (cytosol)
   Genes: ACOT7 or LOC100444412 or ENSPPYG00000019450 or ACOT4 or ENSPPYG00000029646

36. HMR_0342, EC 3.1.2.2
   H2O + hexacosanoyl-CoA → cerotic acid + CoA + H+  (cytosol)
   Genes: ACOT7 or LOC100444412 or ENSPPYG00000019450 or ACOT4 or ENSPPYG00000029646

37. Palmitoyl Coenzyme A Hydrolase, EC 3.1.2.2
   H2O + hexacosenoyl-CoA → CoA + H+ + ximenic acid  (cytosol)
   Genes: ACOT7 or LOC100444412 or ENSPPYG00000019450 or ACOT4 or ENSPPYG00000029646

38. HMR_0350, EC 3.1.2.2
   H2O + linolenoyl-CoA → CoA + H+ + linolenate  (cytosol)
   Genes: ACOT7 or LOC100444412 or ENSPPYG00000019450 or ACOT4 or ENSPPYG00000029646

39. Palmitoyl Coenzyme A Hydrolase, EC 3.1.2.2
   (6Z,9Z,12Z,15Z)-octadecatetraenoyl-CoA + H2O → CoA + H+ + stearidonic acid  (cytosol)
   Genes: ACOT7 or LOC100444412 or ENSPPYG00000019450 or ACOT4 or ENSPPYG00000029646

40. Palmitoyl Coenzyme A Hydrolase, EC 3.1.2.2
   (8Z,11Z,14Z,17Z)-eicosatetraenoyl-CoA + H2O → CoA + H+ + omega-3-arachidonic acid  (cytosol)
   Genes: ACOT7 or LOC100444412 or ENSPPYG00000019450 or ACOT4 or ENSPPYG00000029646

41. Palmitoyl Coenzyme A Hydrolase, EC 3.1.2.2
   (5Z,8Z,11Z,14Z,17Z)-eicosapentaenoyl-CoA + H2O → CoA + EPA + H+  (cytosol)
   Genes: ACOT7 or LOC100444412 or ENSPPYG00000019450 or ACOT4 or ENSPPYG00000029646

42. Palmitoyl Coenzyme A Hydrolase, EC 3.1.2.2
   (7Z,10Z,13Z,16Z,19Z)-docosapentaenoyl-CoA + H2O → CoA + DPA + H+  (cytosol)
   Genes: ACOT7 or LOC100444412 or ENSPPYG00000019450 or ACOT4 or ENSPPYG00000029646

43. Palmitoyl Coenzyme A Hydrolase, EC 3.1.2.2
   (9Z,12Z,15Z,18Z,21Z)-tetracosapentaenoyl-CoA + H2O → (9Z,12Z,15Z,18Z,21Z)-TPA + CoA + H+  (cytosol)
   Genes: ACOT7 or LOC100444412 or ENSPPYG00000019450 or ACOT4 or ENSPPYG00000029646

44. Palmitoyl Coenzyme A Hydrolase, EC 3.1.2.2
   (6Z,9Z,12Z,15Z,18Z,21Z)-tetracosahexaenoyl-CoA + H2O → (6Z,9Z,12Z,15Z,18Z,21Z)-THA + CoA + H+  (cytosol)
   Genes: ACOT7 or LOC100444412 or ENSPPYG00000019450 or ACOT4 or ENSPPYG00000029646

45. Palmitoyl Coenzyme A Hydrolase, EC 3.1.2.2
   (4Z,7Z,10Z,13Z,16Z,19Z)-docosahexaenoyl-CoA + H2O → CoA + DHA + H+  (cytosol)
   Genes: ACOT7 or LOC100444412 or ENSPPYG00000019450 or ACOT4 or ENSPPYG00000029646

46. Palmitoyl Coenzyme A Hydrolase, EC 3.1.2.2
   (11Z,14Z,17Z)-eicosatrienoyl-CoA + H2O → (11Z,14Z,17Z)-eicosatrienoic acid + CoA + H+  (cytosol)
   Genes: ACOT7 or LOC100444412 or ENSPPYG00000019450 or ACOT4 or ENSPPYG00000029646

47. Palmitoyl Coenzyme A Hydrolase, EC 3.1.2.2
   13,16,19-docosatrienoyl-CoA + H2O → 13,16,19-docosatrienoic acid + CoA + H+  (cytosol)
   Genes: ACOT7 or LOC100444412 or ENSPPYG00000019450 or ACOT4 or ENSPPYG00000029646

48. Palmitoyl Coenzyme A Hydrolase, EC 3.1.2.2
   10,13,16,19-docosatetraenoyl-CoA + H2O → 10,13,16,19-docosatetraenoic acid + CoA + H+  (cytosol)
   Genes: ACOT7 or LOC100444412 or ENSPPYG00000019450 or ACOT4 or ENSPPYG00000029646

49. Palmitoyl Coenzyme A Hydrolase, EC 3.1.2.2
   12,15,18,21-tetracosatetraenoyl-CoA + H2O → 12,15,18,21-tetracosatetraenoic acid + CoA + H+  (cytosol)
   Genes: ACOT7 or LOC100444412 or ENSPPYG00000019450 or ACOT4 or ENSPPYG00000029646

50. HMR_0398, EC 3.1.2.2
   H2O + linoleoyl-CoA → CoA + H+ + linoleate  (cytosol)
   Genes: ACOT7 or LOC100444412 or ENSPPYG00000019450 or ACOT4 or ENSPPYG00000029646

51. HMR_0402, EC 3.1.2.2
   gamma-linolenoyl-CoA + H2O → CoA + gamma-linolenate + H+  (cytosol)
   Genes: ACOT7 or LOC100444412 or ENSPPYG00000019450 or ACOT4 or ENSPPYG00000029646

52. Palmitoyl Coenzyme A Hydrolase, EC 3.1.2.2
   dihomo-gamma-linolenoyl-CoA + H2O → CoA + dihomo-gamma-linolenate + H+  (cytosol)
   Genes: ACOT7 or LOC100444412 or ENSPPYG00000019450 or ACOT4 or ENSPPYG00000029646

53. Palmitoyl Coenzyme A Hydrolase, EC 3.1.2.2
   arachidonyl-CoA + H2O → arachidonate + CoA + H+  (cytosol)
   Genes: ACOT7 or LOC100444412 or ENSPPYG00000019450 or ACOT4 or ENSPPYG00000029646

54. Palmitoyl Coenzyme A Hydrolase, EC 3.1.2.2
   (7Z,10Z,13Z,16Z)-docosatetraenoyl-CoA + H2O → adrenic acid + CoA + H+  (cytosol)
   Genes: ACOT7 or LOC100444412 or ENSPPYG00000019450 or ACOT4 or ENSPPYG00000029646

55. Palmitoyl Coenzyme A Hydrolase, EC 3.1.2.2
   (9Z,12Z,15Z,18Z)-tetracosatetraenoyl-CoA + H2O → (9Z,12Z,15Z,18Z)-TTA + CoA + H+  (cytosol)
   Genes: ACOT7 or LOC100444412 or ENSPPYG00000019450 or ACOT4 or ENSPPYG00000029646

56. Palmitoyl Coenzyme A Hydrolase, EC 3.1.2.2
   (6Z,9Z,12Z,15Z,18Z)-tetracosapentaenoyl-CoA + H2O → (6Z,9Z,12Z,15Z,18Z)-TPA + CoA + H+  (cytosol)
   Genes: ACOT7 or LOC100444412 or ENSPPYG00000019450 or ACOT4 or ENSPPYG00000029646

57. Palmitoyl Coenzyme A Hydrolase, EC 3.1.2.2
   (4Z,7Z,10Z,13Z,16Z)-docosapentaenoyl-CoA + H2O → (4Z,7Z,10Z,13Z,16Z)-DPA + CoA + H+  (cytosol)
   Genes: ACOT7 or LOC100444412 or ENSPPYG00000019450 or ACOT4 or ENSPPYG00000029646

58. Palmitoyl Coenzyme A Hydrolase, EC 3.1.2.2
   (11Z,14Z)-eicosadienoyl-CoA + H2O → (11Z,14Z)-eicosadienoic acid + CoA + H+  (cytosol)
   Genes: ACOT7 or LOC100444412 or ENSPPYG00000019450 or ACOT4 or ENSPPYG00000029646

59. Palmitoyl Coenzyme A Hydrolase, EC 3.1.2.2
   (13Z,16Z)-docosadienoyl-CoA + H2O → (13Z,16Z)-docosadienoic acid + CoA + H+  (cytosol)
   Genes: ACOT7 or LOC100444412 or ENSPPYG00000019450 or ACOT4 or ENSPPYG00000029646

60. Palmitoyl Coenzyme A Hydrolase, EC 3.1.2.2
   10,13,16-docosatrienoyl-CoA + H2O → 10,13,16-docosatriynoic acid + CoA + H+  (cytosol)
   Genes: ACOT7 or LOC100444412 or ENSPPYG00000019450 or ACOT4 or ENSPPYG00000029646

61. HMR_3009, EC 3.1.2.2
   H2O + propanoyl-CoA → CoA + H+ + propanoate  (peroxisome)
   Genes: ACOT7 or LOC100444412 or ENSPPYG00000019450 or ACOT4 or ENSPPYG00000029646
   Evidence: PMID 11013297

62. Choloyl Coenzyme A Hydrolase, EC 3.1.2.27
   acetyl-CoA + H2O → acetate + CoA + H+  (peroxisome)
   Genes: ACOT8
   Evidence: PMID 10092594, 16756494

63. HMR_3476
   formyl-CoA + H2O → CoA + formate + H+  (peroxisome)
   Evidence: PMID 9166898

64. HMR_3477
   formyl-CoA + H2O → CoA + formate + H+  (cytosol)
   Evidence: PMID 9166898

Genes: ACOT7, LOC100444412, ENSPPYG00000019450, ACOT9, ACOT4, ENSPPYG00000029646, ACOT8